AGORA2 Enterococcus faecalis ERR2221251: Vitamin B2 metabolism
Organism: Enterococcus faecalis ERR2221251
5 reactions and 7 genes.

1. Ferroxidase (FERO), EC 1.16.3.1
   4 Fe2+ + 4 H+ + O2 -> 4 Fe3+ + 2 H2O  (cytosol)
   Genes: ERR2221251.contigs.RAST.CDS.1179 or ERR2221251.contigs.RAST.CDS.1534

2. GTP diphosphokinase (GTPDPK), EC 2.7.6.5
   ATP + GTP -> AMP + Guanosine 3-diphosphate 5-triphosphate + H+  (cytosol)
   Genes: ERR2221251.contigs.RAST.CDS.1816 or ERR2221251.contigs.RAST.CDS.1645

3. 5-Nucleotidase (dTMP) (NTD5_a), EC 3.1.3.35, 3.1.3.5, 3.1.3.89
   H2O + NMN -> phosphate + N-Ribosylnicotinamide  (cytosol)
   Genes: ERR2221251.contigs.RAST.CDS.672 or ERR2221251.contigs.RAST.CDS.529

4. Riboflavin Kinase (RBFK), EC 2.7.1.26
   ATP + Riboflavin -> ADP + FMN + H+  (cytosol)
   Genes: ERR2221251.contigs.RAST.CDS.2408 and ERR2221251.contigs.RAST.CDS.2408

5. FMN Adenylyltransferase (FMNAT), EC 2.7.7.2
   ATP + FMN + H+ -> FAD + Diphosphate  (cytosol)
   Genes: ERR2221251.contigs.RAST.CDS.2408 and ERR2221251.contigs.RAST.CDS.2408